Protein homeostasis > autophagy > phagophore expansion
Triticum dicoccoides, MapMan bin assignment (PLAZA 5.0)

Identifier: 19.3.3
Parent bin: Protein homeostasis > autophagy
Child terms with annotated genes: Protein homeostasis > autophagy > phagophore expansion > ATG8-binding cargo receptor activities (14); Protein homeostasis > autophagy > phagophore expansion > ATG8/12-activating E1 protein (ATG7) (3); Protein homeostasis > autophagy > phagophore expansion > ATG12-ATG5-ATG16 conjugation system (9); Protein homeostasis > autophagy > phagophore expansion > ATG8-phosphatidylethanolamine conjugation system (13); Protein homeostasis > autophagy > phagophore expansion > membrane shuttling (21)

Protein homeostasis > autophagy > phagophore expansion > ATG8-binding cargo receptor activities (14):
LOC119327794, LOC119318588, LOC119355477, LOC119316965, LOC119366308, LOC119335681, LOC119361633, LOC119357045, LOC119324898, LOC119311211, LOC119352620, TRIDC2BG051620, LOC119322878, LOC119302537

Protein homeostasis > autophagy > phagophore expansion > ATG8/12-activating E1 protein (ATG7) (3):
- LOC119276265 (ubiquitin-like modifier-activating enzyme atg7)
- TRIDC2BG046430
- TRIDC3AG033070

Protein homeostasis > autophagy > phagophore expansion > ATG12-ATG5-ATG16 conjugation system (9):
- LOC119364777 (ubiquitin-like-conjugating enzyme ATG10)
- TRIDC7BG010490
- TRIDC5BG060300
- LOC119318109 (ubiquitin-like protein ATG12)
- TRIDC6BG008620
- LOC119355603 (ubiquitin-like-conjugating enzyme ATG10)
- TRIDC5AG056260
- LOC119325832 (ubiquitin-like protein ATG12)
- TRIDC6AG006120

Protein homeostasis > autophagy > phagophore expansion > ATG8-phosphatidylethanolamine conjugation system (13):
- TRIDC1BG040870
- LOC119275924 (autophagy-related protein 3-like)
- TRIDC5BG015170
- LOC119365719 (autophagy-related protein 8C)
- LOC119363501 (autophagy-related protein 8A)
- LOC119357167 (cysteine protease ATG4B-like)
- LOC119308571 (autophagy-related protein 8D-like)
- LOC119339843 (autophagy-related protein 3-like)
- TRIDC6BG033160
- LOC119366449 (cysteine protease ATG4B-like)
- TRIDC5AG026190
- TRIDC2AG066400
- TRIDC2AG029950

Protein homeostasis > autophagy > phagophore expansion > membrane shuttling (21):
- TRIDC4AG015690
- TRIDC6BG029580
- TRIDC7AG026260
- TRIDC3BG053010
- LOC119336507 (autophagy-related protein 2-like)
- LOC119365883 (autophagy-related protein 18d-like)
- TRIDC4BG033170
- LOC119316514 (autophagy-related protein 2-like)
- LOC119278876 (autophagy-related protein 18h-like)
- LOC119343007 (autophagy-related protein 18h-like)
- LOC119290993 (autophagy-related protein 9-like)
- TRIDC3AG064120
- TRIDC2BG016800
- TRIDC3AG046640
- TRIDC4AG010970
- TRIDC4BG034370
- TRIDC3BG072040
- LOC119274941 (autophagy-related protein 18d-like)
- LOC119267108 (autophagy-related protein 18d-like)
- TRIDC4AG017410
- LOC119327990 (autophagy-related protein 18d-like)
